Dimethylallyl diphosphate biosynthesis in Segatella buccae ATCC 33574

Class: Isoprenoid biosynthesis. Proteins placed by automatic annotation (unreviewed entries).

Sub-pathway: dimethylallyl diphosphate from (2E)-4-hydroxy-3-methylbutenyl diphosphate
Step 1 of 1: 4-hydroxy-3-methylbut-2-enyl diphosphate reductase (EC 1.17.7.4). Genes: ispH (HMPREF6485_0143, E6K3J0)
  dimethylallyl diphosphate + 2 oxidized [2Fe-2S]-[ferredoxin] + H2O = (2E)-4-hydroxy-3-methylbut-2-enyl diphosphate + 2 reduced [2Fe-2S]-[ferredoxin] + 2 H(+) [RHEA:24825]
  isopentenyl diphosphate + 2 oxidized [2Fe-2S]-[ferredoxin] + H2O = (2E)-4-hydroxy-3-methylbut-2-enyl diphosphate + 2 reduced [2Fe-2S]-[ferredoxin] + 2 H(+) [RHEA:24488]
